# Prdx6
Organism: Rattus norvegicus (translated from human by orthology)
Identifier: O35244
Protein name: Peroxiredoxin-6

Regulation collected from pathway and interaction resources:
Phosphorylation at Thr177 by Mapk1 [HPRD, PhosphoSite, REACH, SIGNOR; PMID 19140803, 30678096]; Mapk1 [PhosphoSite, SIGNOR; PMID 19140803]